A KEGG organism pathway
Organism: Borrelia recurrentis (Prokaryotes > Bacteria > Spirochaetota > Borrelia)
Projected from a reference pathway through KEGG orthologs, so not all of it need apply to this organism.

Reactions
sn-Glycerol 3-phosphate => 1-Acyl-sn-glycerol 3-phosphate. sn-Glycerol 3-phosphate + Acyl-CoA <=> 1-Acyl-sn-glycerol 3-phosphate + CoA (R00851, EC 2.3.1.15). Catalysed by glycerol-3-phosphate O-acyltransferase: BRE_332.
1-Acyl-sn-glycerol 3-phosphate => Phosphatidate. Phosphatidate + CoA <=> 1-Acyl-sn-glycerol 3-phosphate + Acyl-CoA (R02241, EC 2.3.1.51). Catalysed by 1-acyl-sn-glycerol-3-phosphate acyltransferase: plsC (BRE_41).
1,2-Diacyl-sn-glycerol => 1,2-Diacyl-3-alpha-D-glucosyl-sn-glycerol. UDP-glucose + 1,2-Diacyl-sn-glycerol <=> UDP + 1,2-Diacyl-3-alpha-D-glucosyl-sn-glycerol (R10850, EC 2.4.1.337). Catalysed by 1,2-diacylglycerol 3-alpha-glucosyltransferase: BRE_456.

Name of this pathway: Glycerolipid metabolism - Borrelia recurrentis
KEGG pathway bre00561
Class: Metabolism > Lipid metabolism
